Organism: Trifolium pratense
Source: MapMan bin assignment (PLAZA 5.0)

Genes assigned to this bin (1):
- TPR.G3850

MapMan bin: Protein translocation > chloroplast > thylakoid membrane SRP insertion system > TIC-to-SRP handover factor (LTD)
Identifier: 23.1.7.1
Parent bin: Protein translocation > chloroplast > thylakoid membrane SRP insertion system
